Organism: Oryza sativa ssp. indica
Source: MapMan bin assignment (PLAZA 5.0)

Genes assigned to this bin (1):
- OsR498G0305534300.01

MapMan bin: Nutrient uptake > metal homeostasis > iron > chelation-based strategy uptake > phytosiderophore biosynthesis > deoxymugineic acid synthase
Identifier: 25.4.2.2.1.3
Parent bin: Nutrient uptake > metal homeostasis > iron > chelation-based strategy uptake > phytosiderophore biosynthesis
